Organism: Singulisphaera acidiphila DSM 18658. Proteins placed by automatic annotation (unreviewed entries).

Other members. Genes: Sinac_2016 (L0DAI1)

Pathway: GDP-alpha-D-mannose biosynthesis (nucleotide-sugar biosynthesis) in Singulisphaera acidiphila DSM 18658.
